DOCK7
Organism: Homo sapiens
Evidence: text mining, prediction, high-throughput screens or automatic expansion of pathway diagrams; not curated as such by hand
Identifier: Q96N67
Protein name: Dedicator of cytokinesis protein 7

Text-mined or predicted regulation:
GSK3B (Glycogen synthase kinase-3 beta) acts on DOCK7 [NetworKIN; PMID 17570479]
MAPK14 (Mitogen-activated protein kinase 14) acts on DOCK7 [NetworKIN; PMID 17570479]
TAL1 (T-cell acute lymphocytic leukemia protein 1) regulates transcription of DOCK7 [PAZAR, DoRothEA confidence D; PMID 21795385]
Transcription factors without a cited paper, each regulates transcription of DOCK7: CEBPA, CTCF, E2F1, E2F4, ETS1, FOS, GATA2, GATA3, HNF4A, RUNX1, SOX2, ZNF263 [PAZAR, DoRothEA confidence D]; GTF2B, LEF1, MEF2C [ReMap, DoRothEA confidence D]; STAT1 [ARACNe-GTEx, PAZAR, DoRothEA confidence D]